Cationic antimicrobial peptide (CAMP) resistance - Actinomadura sp. WMMB 499
KEGG pathway actw01503
Organism: Actinomadura sp. WMMB 499 (Prokaryotes > Bacteria > Actinomycetota > Actinomadura)
Projected from a reference pathway through KEGG orthologs, so not all of it need apply to this organism.
Class: Human Diseases > Drug resistance: antimicrobial

## Genes
F7P10_23065: N-acetylmuramoyl-L-alanine amidase [K01448; EC 3.5.1.28]
F7P10_04550: amino acid adenylation domain-containing protein [K03367; EC 6.1.1.13]
F7P10_20295: peptidylprolyl isomerase [K03767; EC 5.2.1.8]
